Pathway: Viral life cycle - HIV-1 - Schistosoma haematobium (urinary blood fluke)
KEGG pathway shx03250
Organism: Schistosoma haematobium (urinary blood fluke) (Eukaryotes > Animals > other Protostomes > Flatworms)
Derived from the reference map by orthology, which does not show that the pathway is active here.
Class: Genetic Information Processing > Information processing in viruses

## Interactions and regulation (reference wiring, genes placed by orthology)
  TNPO3 binds CPSF6_1.
  CPSF6_1 binds TNPO3.
  MS3_00003318 [RAN] binds XPO1_1.
  CDK9_3 phosphorylates PDE5A_5 and SUPT4H1/SUPT5H.

## Genes
  BICD2_1 (MS3_00001512): Protein bicaudal [K18739]
  A2M (2): protein bicaudal D [K18739]
  SAMHD1 (MS3_00006381): SAM domain and HD [K22544; EC 3.1.5.-]
  PIN1_1 (MS3_00004601): Peptidyl-prolyl cis-trans isomerase NIMA-interacting protein 1, variant 2 [K09578; EC 5.2.1.8]
  SMARCB1 (MS3_00009312): SWI SNF, matrix associated, actin dependent regulator of chromatin, sub b, member 1 [K11648]
  CPSF6_1 (MS3_00007852): Cleavage and polyadenylation specificity factor subunit 6 [K14398]
  TNPO3 (MS3_00003599): Transportin-3 [K15436]
  MS3_00000454: hypothetical protein [K04498; EC 2.3.1.48]
  KAT2B_1 (MS3_00007488): Histone acetyltransferase kat2b [K06062; EC 2.3.1.48]
  CDK9_3 (MS3_00003544): P-TEFb-associated cyclin-dependent protein kinase Cdk9, variant 2 [K02211; EC 2.7.11.22, 2.7.11.23]
  ELL2_1 (MS3_00008009): Elongation factor, RNA polymerase II, variant 2 [K15183]
  PDE5A_5 (MS3_00003565): cGMP-specific 3',5'-cyclic phosphodiesterase, variant 2 [K15181]
  SUPT4H1 (MS3_00008270): Transcription elongation factor SPT4 [K15171]
  SUPT5H (MS3_00007154): Transcription elongation factor SPT5 [K15172]
  XPO1_1 (MS3_00001476): Exportin-1, variant 2 [K14290]
  MS3_00003318: hypothetical protein [K07936]
  FUR1_1 (MS3_00007487): Uracil phosphoribosyltransferase, synthesizes UMP from uracil [K01349; EC 3.4.21.75]
  MS3_00002789: hypothetical protein [K12183]
  CHMP4C (MS3_00009162): Charged multivesicular body protein 4C [K12194]
  PDCD6IP_1 (MS3_00005399): Rhophilin, Rho GTPase binding protein [K12200]
  PDCD6IP_2 (MS3_00010621): Rhophilin, Rho GTPase binding protein [K12200]
  VPS4 (MS3_00010408): Vacuolar protein sorting-associated protein 4 [K12196]
